# Ribosome - Mycoplasma phocoeninasale
KEGG pathway mphn03010
Organism: Mycoplasma phocoeninasale (Prokaryotes > Bacteria > Mycoplasmatota > Mycoplasma)
Derived from the reference map by orthology, which does not show that the pathway is active here.
Only part of this genome's gene assignments is listed here.
Class: Genetic Information Processing > Translation

[Genes]
- rplK (HGG64_00630): large subunit ribosomal protein L11 [K02867]
- rplM (HGG64_03060): large subunit ribosomal protein L13 [K02871]
- rplN (HGG64_00340): large subunit ribosomal protein L14 [K02874]
- rplO (HGG64_00300): large subunit ribosomal protein L15 [K02876]
- rplP (HGG64_00355): large subunit ribosomal protein L16 [K02878]
- rplQ (HGG64_00255): large subunit ribosomal protein L17 [K02879]
- HGG64_00310: 50S ribosomal protein L18 [K02881]
- rplS (HGG64_02780): large subunit ribosomal protein L19 [K02884]
- rplT (HGG64_02655): large subunit ribosomal protein L20 [K02887]
- rplU (HGG64_00110): large subunit ribosomal protein L21 [K02888]
- rplV (HGG64_00365): large subunit ribosomal protein L22 [K02890]
- rplW (HGG64_00380): large subunit ribosomal protein L23 [K02892]
- rpmA (HGG64_00105): large subunit ribosomal protein L27 [K02899]
- HGG64_00350: 50S ribosomal protein L29 [K02904]
- rplC (HGG64_00390): large subunit ribosomal protein L3 [K02906]
- rpmE (HGG64_00405): large subunit ribosomal protein L31 [K02909]
- rpmF (HGG64_00250): large subunit ribosomal protein L32 [K02911]
- rpmG (HGG64_01995): large subunit ribosomal protein L33 [K02913]
- rpmG (HGG64_02985): large subunit ribosomal protein L33 [K02913]
- rpmH (HGG64_01195): large subunit ribosomal protein L34 [K02914]
- rpmI (HGG64_02650): large subunit ribosomal protein L35 [K02916]
- rpmJ (HGG64_00275): large subunit ribosomal protein L36 [K02919]
- rplD (HGG64_00385): large subunit ribosomal protein L4 [K02926]
- rplE (HGG64_00330): large subunit ribosomal protein L5 [K02931]
- rplF (HGG64_00315): large subunit ribosomal protein L6 [K02933]
- rplL (HGG64_00125): large subunit ribosomal protein L7/L12 [K02935]
- rplI (HGG64_02070): large subunit ribosomal protein L9 [K02939]
- rpsJ (HGG64_00395): small subunit ribosomal protein S10 [K02946]
- rpsK (HGG64_00265): small subunit ribosomal protein S11 [K02948]
- rpsL (HGG64_00150): small subunit ribosomal protein S12 [K02950]
- rpsM (HGG64_00270): small subunit ribosomal protein S13 [K02952]
- rpsO (HGG64_03045): small subunit ribosomal protein S15 [K02956]
- rpsP (HGG64_02790): small subunit ribosomal protein S16 [K02959]
- rpsQ (HGG64_00345): small subunit ribosomal protein S17 [K02961]
- rpsS (HGG64_00370): small subunit ribosomal protein S19 [K02965]
- rpsB (HGG64_01290): small subunit ribosomal protein S2 [K02967]
- HGG64_02465: 30S ribosomal protein S20 [K02968]
- rpsC (HGG64_00360): small subunit ribosomal protein S3 [K02982]
- rpsD (HGG64_00685): small subunit ribosomal protein S4 [K02986]
- rpsE (HGG64_00305): small subunit ribosomal protein S5 [K02988]
- rpsF (HGG64_02570): small subunit ribosomal protein S6 [K02990]
- rpsG (HGG64_00145): small subunit ribosomal protein S7 [K02992]
- rpsH (HGG64_00320): small subunit ribosomal protein S8 [K02994]
- rpsI (HGG64_03055): small subunit ribosomal protein S9 [K02996]
